Gut microbiome atlas model msp_1644: Histidine metabolism
Organism: unclassified Ruminococcaceae (metagenomic species pangenome msp_1644)
6 reactions.
The model file names no subsystems; reactions are grouped by the subsystem or pathway that their identifiers have in BiGG, VMH, KEGG or MetaCyc, so a group may be only a fragment of its pathway.

reaction | equation | compartment | EC | gene rule | PMID
1-(5-Phospho-D-ribosyl)-ATP:pyrophosphate phosphoribosyl-transferase | ATP + PRPP => PPi + Phosphoribosyl-ATP | cytosol | 2.4.2.17 | - | -
Phosphoribosyl-ATP pyrophosphohydrolase | H2O + Phosphoribosyl-ATP => PPi + Phosphoribosyl-AMP | cytosol | 3.6.1.31 | - | -
1-(5-phospho-D-ribosyl)-AMP 1,6-hydrolase | H2O + Phosphoribosyl-AMP <=> phosphoribosylformiminoaicar-phosphate | cytosol | 3.5.4.19 | - | -
L-Histidinol-phosphate phosphohydrolase | H2O + L-histidinol-phosphate => Phosphate + H+ + L-Histidinol | cytosol | 3.1.3.15 | - | -
5-Amino-2-oxopentanoate:2-oxoglutarate aminotransferase | 2-Oxoglutarate + L-histidinol-phosphate <=> L-Glutamate + imidazole acetol-phosphate | cytosol | 2.6.1.9 | - | -
Imidazole-glycerol-3-phosphate synthase | L-Glutamine + phosphoribulosylformimino-AICAR-phosphate => L-Glutamate + H+ + D-erythro-imidazol-glycerol-phosphate + AICAR | cytosol | 2.4.2.-, 4.1.3.-, 4.3.2.10 | - | -